One subsystem of Gut microbiome atlas model msp_0793, a genome-scale metabolic model of unclassified Clostridiales Family XIII. Incertae Sedis (metagenomic species pangenome msp_0793): 5 reactions.
The model file names no subsystems; reactions are grouped by the subsystem or pathway that their identifiers have in BiGG, VMH, KEGG or MetaCyc, so a group may be only a fragment of its pathway.

1. ATP:pyridoxal 5'-phosphotransferase, EC 2.7.1.35
   ATP + Pyridoxal -> ADP + Pyridoxal phosphate  (cytosol)

2. ATP:pyridoxal 5'-phosphotransferase, EC 2.7.1.35
   ATP + Pyridoxol -> ADP + Pyridoxine phosphate  (cytosol)

3. ATP:pyridoxal 5'-phosphotransferase, EC 2.7.1.35
   ATP + PM -> ADP + Pyridoxamine phosphate  (cytosol)

4. O-Phospho-4-hydroxy-L-threonine:2-oxoglutarate aminotransferase, EC 2.6.1.52
   2-Oxoglutarate + 4-(Phosphonooxy)-threonine <-> L-Glutamate + 2-Oxo-3-hydroxy-4-phosphobutanoate  (cytosol)

5. O-Phospho-4-hydroxy-L-threonine phospho-lyase (adding water), EC 4.2.3.1
   H2O + 4-(Phosphonooxy)-threonine -> Phosphate + H+ + 4-Hydroxy-L-threonine  (cytosol)

Subsystem: Vitamin B6 metabolism